L-rhamnose metabolism in Maritimibacter harenae

Class: Carbohydrate metabolism. Proteins placed by automatic annotation (unreviewed entries).

Member: L-rhamnose mutarotase (EC 5.1.3.32). Genes: rhaM (GQE99_00700, A0A845M5W9)
  alpha-L-rhamnose = beta-L-rhamnose [RHEA:25584]
